Gut microbiome atlas model msp_0069: genome-scale metabolic model of Bacteroides vulgatus (metagenomic species pangenome msp_0069)
An automatically built model of a metagenomic species pangenome from the Human Gut Microbiome Atlas. It has no gene rules.

The model has 2016 reactions, 1908 metabolites and 0 genes. Metabolites by compartment: cytosol 1751, boundary 156, extracellularC 1.
The model file names no subsystems; reactions are grouped by the subsystem or pathway that their identifiers have in BiGG, VMH, KEGG or MetaCyc, so a group may be only a fragment of its pathway.

Subsystems (reactions, genes):
- Reactions with no subsystem: 579, 0
- Transport: 168, 0
- Exchange and demand reactions: 147, 0
- Purine metabolism: 77, 0
- Pyrimidine metabolism: 52, 0
- Fatty acid biosynthesis: 48, 0
- Porphyrin and chlorophyll metabolism: 37, 0
- Arginine and proline metabolism: 31, 0
- Glycine, serine and threonine metabolism: 29, 0
- Amino sugar and nucleotide sugar metabolism: 26, 0
- Cysteine and methionine metabolism: 26, 0
- Alanine, aspartate and glutamate metabolism: 23, 0
- Pentose and glucuronate interconversions: 23, 0
- Galactose metabolism: 23, 0
- Glycolysis / Gluconeogenesis: 21, 0
- Starch and sucrose metabolism: 19, 0
- Nicotinate and nicotinamide metabolism: 19, 0
- Ubiquinone and other terpenoid-quinone biosynthesis: 19, 0
- Glycerophospholipid metabolism: 19, 0
- Pentose phosphate pathway: 19, 0
- Phenylalanine, tyrosine and tryptophan biosynthesis: 18, 0
- Aminoacyl-tRNA biosynthesis: 18, 0
- Lysine biosynthesis: 17, 0
- One carbon pool by folate: 17, 0
- Glutathione metabolism: 16, 0
- Folate biosynthesis: 16, 0
- Histidine metabolism: 16, 0
- Terpenoid backbone biosynthesis: 16, 0
- Pyruvate metabolism: 15, 0
- Pantothenate and CoA biosynthesis: 14, 0
- Fructose and mannose metabolism: 14, 0
- Valine, leucine and isoleucine biosynthesis: 14, 0
- Thiamine metabolism: 13, 0
- Valine, leucine and isoleucine degradation: 12, 0
- Glycerolipid metabolism: 12, 0
- Propanoate metabolism: 12, 0
- Lipopolysaccharide biosynthesis: 12, 0
- Riboflavin metabolism: 11, 0
- Phenylalanine metabolism: 11, 0
- Citrate cycle (TCA cycle): 11, 0
- Peptidoglycan biosynthesis: 11, 0
- Drug metabolism - other enzymes: 11, 0
- Glyoxylate and dicarboxylate metabolism: 10, 0
- Fatty Acid Degradation: 10, 0
- Steroid hormone biosynthesis: 10, 0
- Vitamin B6 metabolism: 9, 0
- Tryptophan metabolism: 9, 0
- Butanoate metabolism: 9, 0
- Chloroalkane and chloroalkene degradation: 9, 0
- Streptomycin biosynthesis: 8, 0
- Carotenoid biosynthesis: 8, 0
- Primary bile acid biosynthesis: 8, 0
- Benzoate degradation: 7, 0
- Tyrosine metabolism: 7, 0
- Fatty acid elongation: 7, 0
- Sphingolipid metabolism: 7, 0
- Nitrogen metabolism: 6, 0
- Methane metabolism: 6, 0
- Ascorbate and aldarate metabolism: 6, 0
- Selenocompound metabolism: 6, 0
- Biosynthesis of unsaturated fatty acids: 6, 0
- beta-Alanine metabolism: 5, 0
- Sulfur metabolism: 5, 0
- Biotin metabolism: 5, 0
- Cyanoamino acid metabolism: 5, 0
- Taurine and hypotaurine metabolism: 4, 0
- D-Glutamine and D-glutamate metabolism: 4, 0
- Phosphonate and phosphinate metabolism: 4, 0
- Inositol phosphate metabolism: 4, 0
- Aminobenzoate degradation: 4, 0
- Retinol metabolism: 4, 0
- Chlorocyclohexane and chlorobenzene degradation: 4, 0
- Lipoic acid metabolism: 4, 0
- D-Alanine metabolism: 3, 0
- Synthesis and degradation of ketone bodies: 3, 0
- Lysine degradation: 3, 0
- Styrene degradation: 3, 0
- Limonene and pinene degradation: 3, 0
- Ether lipid metabolism: 3, 0
- alpha-Linolenic acid metabolism: 3, 0
- Nitrotoluene degradation: 3, 0
- Drug metabolism - cytochrome P450: 3, 0
- Steroid biosynthesis: 2, 0
- Carbon fixation in photosynthetic organisms: 2, 0
- L-idonate degradation: 2, 0
- Penicillin and cephalosporin biosynthesis: 2, 0
- Phenylpropanoid biosynthesis: 2, 0
- Butirosin and neomycin biosynthesis: 2, 0
- Polyketide sugar unit biosynthesis: 2, 0
- Naphthalene degradation: 2, 0
- Metabolism of xenobiotics by cytochrome P450: 2, 0
- Arachidonic acid metabolism: 2, 0
- tetrahydropteridine recycling: 2, 0
- superpathway of fatty acid biosynthesis II (plant): 2, 0
- (aminomethyl)phosphonate degradation: 1, 0
- Tropane, piperidine and pyridine alkaloid biosynthesis: 1, 0
- pyruvate fermentation to acetate and lactate I: 1, 0
- superoxide radicals degradation: 1, 0
- glucose and glucose-1-phosphate degradation: 1, 0
- superpathway of chorismate metabolism: 1, 0
- S-methyl-5-thio-alpha-D-ribose 1-phosphate degradation II: 1, 0
- pentose phosphate pathway (oxidative branch) I: 1, 0
- trehalose biosynthesis I: 1, 0
- sorbitol biosynthesis II: 1, 0
- beta-alanine biosynthesis II: 1, 0
- glycerol degradation V: 1, 0
- choline-O-sulfate degradation: 1, 0
- superpathway of (Kdo)2-lipid A biosynthesis: 1, 0
- succinoglycan biosynthesis: 1, 0
- D-arabinose degradation II: 1, 0
- 4-hydroxyphenylacetate degradation: 1, 0
- sedoheptulose bisphosphate bypass: 1, 0
- homospermidine biosynthesis: 1, 0
- C5-Branched dibasic acid metabolism: 1, 0
- L-lysine biosynthesis I: 1, 0
- glycocholate metabolism (bacteria): 1, 0
- methylglyoxal degradation VI: 1, 0
- superpathway of seleno-compound metabolism: 1, 0
- D-Arginine and D-ornithine metabolism: 1, 0
- lactose degradation II: 1, 0
- Polycyclic aromatic hydrocarbon degradation: 1, 0
- poly(ribitol phosphate) wall teichoic acid biosynthesis I (B. subtilis): 1, 0
- unsaturated, even numbered fatty acid beta-oxidation: 1, 0
- Xylene degradation: 1, 0
- superpathway of ergosterol biosynthesis I: 1, 0
- Isoflavonoid biosynthesis: 1, 0
- Biosynthesis of ansamycins: 1, 0
- colanic acid building blocks biosynthesis: 1, 0
- long-chain fatty acid activation: 1, 0
- N-Glycan biosynthesis: 1, 0
- S-adenosyl-L-methionine cycle I: 1, 0
- Salmonella enterica serotype O:4 O antigen biosynthesis (group B1): 1, 0
- Glycosphingolipid biosynthesis - ganglio series: 1, 0
- UREA CYCLE: 1, 0
- vancomycin resistance I: 1, 0
- Geraniol degradation: 1, 0
- superpathway of cytosolic glycolysis (plants), pyruvate dehydrogenase and TCA cycle: 1, 0
- palmitate biosynthesis I (animals and fungi): 1, 0
- superpathway of branched chain amino acid biosynthesis: 1, 0
- spermine and spermidine degradation I: 1, 0
- superpathway of phospholipid biosynthesis I (bacteria): 1, 0
- Flavone and flavonol biosynthesis: 1, 0
- 1,5-anhydrofructose degradation: 1, 0
- sulfide oxidation III (persulfide dioxygenase): 1, 0
- ketogluconate metabolism: 1, 0
- ATP biosynthesis: 1, 0
- L-leucine degradation I: 1, 0

Biomass reaction Biomass_Bacteria: 54.613 H2O + 59.98 ATP + 0.001787 NAD + 4.5e-05 NADH + 0.000335 NADPH + 0.000112 NADP + 0.000168 CoA + 0.01128 NH3 + 0.000223 FAD + 0.000223 Pyridoxal phosphate + 0.000223 S-Adenosyl-L-methionine + 0.000279 Acetyl-CoA + 0.2557 L-Glutamate + 0.000223 Heme + 0.003008 Mn2+ + 0.5953 Glycine + 0.003008 Zn2+ + 0.4991 L-Alanine + 0.2091 GTP + 0.3334 L-Lysine + 0.2342 L-Aspartate + 0.000223 GSH + 0.00376 Sulfate + 0.2874 L-Arginine + 0.1298 CTP + 0.2557 L-Glutamine + 0.2097 L-Serine + 0.000223 TPP + 0.003008 Cu2+ + 0.1493 L-Methionine + 0.1401 UTP + 0.004512 Ca2+ + 0.05523 L-Tryptophan + 0.18 L-Phenylalanine + 0.134 L-Tyrosine + 3.1e-05 Malonyl-CoA + 9.8e-05 Succinyl-CoA + 0.08899 L-Cysteine + 0.000223 Tetrahydrofolate + 0.004512 Cl- + 0.4378 L-Leucine + 0.02481 dATP + 0.03327 Putrescine + 0.0921 L-Histidine + 0.000223 5-10-Methylenetetrahydrofolate + 0.2148 L-Proline + 0.2342 L-Asparagine + 0.003008 Co2+ + 0.4119 L-Valine + 0.2465 L-Threonine + 0.000223 10-Formyltetrahydrofolate + 0.000223 Chorismate + 0.000223 Riboflavin + 0.02561 dGTP + 0.007519 Mg + 0.006744 Spermidine + 0.2823 L-Isoleucine + 0.000223 5-Methyltetrahydrofolate + 0.02561 dCTP + 0.02481 TTP + 0.000223 Siroheme + 5.5e-05 Bactoprenyl diphosphate + 0.006767 Fe2+ + 0.006767 fe3 + 0.001345 two linked disacharide tripeptide murein units (uncrosslinked, middle of chain) + 0.000605 two disacharide linked murein units, tripeptide crosslinked tetrapeptide (A2pm->D-ala) (middle of chain) + 0.005381 two linked disacharide tetrapeptide murein units (uncrosslinked, middle of chain) + 0.005448 two disacharide linked murein units, tetrapeptide corsslinked tetrapeptide (A2pm->D-ala) (middle of chain) + 0.000673 three disacharide linked murein units (tetrapeptide crosslinked tetrapeptide (A2pm->D-ala) & tetrapeptide corsslinked tetrapeptide (A2pm->D-ala)) (middle of chain) => 59.81 ADP + 58.8062 Phosphate + 0.7498 PPi + 59.81 H+ + Biomass